MapMan bin: RNA biosynthesis > RNA polymerase III-dependent transcription > TFIIIc transcription factor complex > component TFC7/Tau55
Species: Anthoceros agrestis
Database: MapMan bin assignment (PLAZA 5.0)
Identifier: 15.4.4.5
Parent bin: RNA biosynthesis > RNA polymerase III-dependent transcription > TFIIIc transcription factor complex

Genes assigned to this bin (1):
- AagrBONN_evm.TU.Sc2ySwM_369.384
